# Glutathione metabolism - Sulfuriferula plumbiphila
KEGG pathway splb00480
Organism: Sulfuriferula plumbiphila (Prokaryotes > Bacteria > Betaproteobacteria > Sulfuriferula)
Derived from the reference map by orthology, which does not show that the pathway is active here.
Class: Metabolism > Metabolism of other amino acids

[Glutathione biosynthesis, glutamate => glutathione (module M00118, complete in this genome)]
Step 1: L-Glutamate => gamma-L-Glutamyl-L-cysteine. ATP + L-Glutamate + L-Cysteine <=> ADP + Orthophosphate + gamma-L-Glutamyl-L-cysteine (R00894, EC 6.3.2.2). Catalysed by glutamate---cysteine ligase: gshA (SFPGR_06200).
Step 2: gamma-L-Glutamyl-L-cysteine => Glutathione. ATP + gamma-L-Glutamyl-L-cysteine + Glycine <=> ADP + Orthophosphate + Glutathione (R00497, EC 6.3.2.3). Catalysed by glutathione synthase: gshB (SFPGR_06210).

[Further reactions]
* NADPH + Glutathione disulfide => NADP+ + Glutathione. 2 Glutathione + NADP+ <=> Glutathione disulfide + NADPH + H+ (R00115, EC 1.8.1.7). Catalysed by glutathione reductase (NADPH): SFPGR_13000, gor (SFPGR_16860).
* Cys-Gly => Glycine + L-Cysteine. Cys-Gly + H2O <=> L-Cysteine + Glycine (R00899, EC 3.4.11.1). Catalysed by leucyl aminopeptidase: SFPGR_15390, pepA (SFPGR_29250).
* RX + Glutathione => R-S-Glutathione. RX + Glutathione <=> Halide + R-S-Glutathione (R03522, EC 2.5.1.18). Catalysed by glutathione S-transferase: SFPGR_17530, SFPGR_21490, SFPGR_32420.
* R-S-Cysteinylglycine => S-Substituted L-cysteine + Glycine. R-S-Cysteinylglycine + H2O <=> S-Substituted L-cysteine + Glycine (R04951, EC 3.4.11.1). Catalysed by leucyl aminopeptidase: SFPGR_15390, pepA.
* Glutathione => Glutathione disulfide. 2 Glutathione + ROOH <=> Glutathione disulfide + H2O + ROH (R12578, EC 1.11.1.27). Catalysed by glutathione-dependent peroxiredoxin: SFPGR_16850.
* NADP+ => NADPH. Isocitrate + NADP+ <=> 2-Oxoglutarate + CO2 + NADPH + H+ (R00267, EC 1.1.1.42). Catalysed by isocitrate dehydrogenase: icd (SFPGR_23730).
* NADP+ => NADPH. 6-Phospho-D-gluconate + NADP+ <=> D-Ribulose 5-phosphate + CO2 + NADPH + H+ (R01528, EC 1.1.1.44). Catalysed by 6-phosphogluconate dehydrogenase: SFPGR_12950, gndA (SFPGR_17590).
* NADP+ => NADPH. beta-D-Glucose 6-phosphate + NADP+ <=> D-Glucono-1,5-lactone 6-phosphate + NADPH + H+ (R02736, EC 1.1.1.363, 1.1.1.49). Catalysed by glucose-6-phosphate 1-dehydrogenase: zwf_1 (SFPGR_12960), zwf_2 (SFPGR_17600), zwf_3 (SFPGR_28350), SFPGR_04980.
* Putrescine => Spermidine. S-Adenosylmethioninamine + Putrescine <=> 5'-Methylthioadenosine + Spermidine (R01920, EC 2.5.1.16). Catalysed by spermidine synthase: speE (SFPGR_28960).
* Cadaverine => Aminopropylcadaverine. S-Adenosylmethioninamine + Cadaverine <=> 5'-Methylthioadenosine + Aminopropylcadaverine (R08359, EC 2.5.1.16). Catalysed by spermidine synthase: speE.

[Modules complete in this genome]
* Glutathione biosynthesis, glutamate => glutathione (M00118)
